EMBL GEMs Bacillus hemicellulosilyticus JCM 9152: Methionine Metabolism
Organism: Bacillus hemicellulosilyticus JCM 9152
22 reactions and 16 genes.
The model file names no subsystems; reactions are grouped by the subsystem or pathway that their identifiers have in BiGG, VMH, KEGG or MetaCyc, so a group may be only a fragment of its pathway.

1. 1 2 dihydroxy 3 keto 5 methylthiopentene dioxygenase  2 keto 4 methylthiobutyrate (DKMD2K)
   O2 + 1 2 dihydroxy 3 keto 5 methylthiopentene -> Formate + 2-keto-4-methylthiobutyrate  (cytosol)
   Genes: WP_035344160.1

2. Homoserine O trans acetylase (HSERTA), EC 2.3.1.31
   Acetyl-CoA + L-Homoserine <-> CoA + O Acetyl L homoserine  (cytosol)
   Genes: WP_035343977.1 or WP_035347211.1 or WP_035347585.1

3. O acetylhomoserine  thiol  lyase (AHSERL2), EC 2.5.1.49
   Hydrogen sulfide + O Acetyl L homoserine -> Acetate + H+ + L-Homocysteine  (cytosol)
   Genes: WP_035347211.1

4. Methionine synthase (METS), EC 2.1.1.13
   5-Methyltetrahydrofolate + L-Homocysteine -> H+ + L-Methionine + 5,6,7,8-Tetrahydrofolate  (cytosol)
   Genes: WP_035340083.1 or WP_035340123.1 or WP_035340847.1

5. Methionine adenosyltransferase (METAT), EC 2.5.1.6
   ATP + H2O + L-Methionine -> S-Adenosyl-L-methionine + Phosphate + Diphosphate  (cytosol)
   Genes: WP_035346656.1

6. Cytosine 5 methyltransferase (CYTOM), EC 2.1.1.37
   S-Adenosyl-L-methionine + Cytosine <-> S-Adenosyl-L-homocysteine + H+ + 5-Methylcytosine  (cytosol)

7. S-adenosylhomocysteine nucleosidase (AHCYSNS), EC 3.2.2.9
   S-Adenosyl-L-homocysteine + H2O -> Adenine + S-Ribosyl-L-homocysteine  (cytosol)
   Genes: WP_035346548.1 or WP_035346699.1

8. S-ribosylhomocysteine cleavage enzyme (RHCCE), EC 4.4.1.21
   S-Ribosyl-L-homocysteine -> 4,5-dihydroxy-2,3-pentanedione + L-Homocysteine  (cytosol)
   Genes: WP_035342879.1

9. 4,5-dihydroxy-2,3-pentanedione cyclization (spontaneous) (DHPTDCs)
   4,5-dihydroxy-2,3-pentanedione -> H2O + 4-hydroxy-5-methyl-3(2H)-furanone  (cytosol)
   Genes: none (spontaneous)

10. METS (METS_1), EC 2.1.1.13
   5-Methyltetrahydrofolate + L-Homocysteine -> L-Methionine + 5,6,7,8-Tetrahydrofolate  (cytosol)
   Genes: WP_035340123.1 or WP_035340847.1

11. Methionine g lyase (METGL), EC 4.4.1.11
   H2O + L-Methionine -> 2-Oxobutanoate + Ammonium + Methanethiol  (cytosol)
   Genes: WP_035343874.1 or WP_035346771.1

12. Methionine oxidation (spontaneous) (METOX1s)
   Hydrogen peroxide + L-Methionine -> H2O + L-Methionine Sulfoxide  (cytosol)
   Genes: none (spontaneous)

13. L-methionine-S-oxide reductase (METSOXR1), EC 1.8.4.14
   L-Methionine Sulfoxide + Reduced thioredoxin -> H2O + L-Methionine + Oxidized thioredoxin  (cytosol)
   Genes: WP_035343690.1

14. Methionine oxidation 2 (spontaneous) (METOX2s)
   Hydrogen peroxide + L-Methionine -> H2O + L-methionine-R-sulfoxide  (cytosol)
   Genes: none (spontaneous)

15. L-methionine-R-sulfoxide reductase (METSOXR2), EC 1.8.4.14
   L-methionine-R-sulfoxide + Reduced thioredoxin -> H2O + L-Methionine + Oxidized thioredoxin  (cytosol)
   Genes: WP_035343690.1

16. Homoserine O-succinyltransferase (HSST), EC 2.3.1.46
   L-Homoserine + Succinyl-CoA -> CoA + O-Succinyl-L-homoserine  (cytosol)
   Genes: WP_035343977.1

17. O-succinylhomoserine lyase (L-cysteine) (SHSL1), EC 2.5.1.48
   L-Cysteine + O-Succinyl-L-homoserine -> L-Cystathionine + H+ + Succinate  (cytosol)
   Genes: WP_035340286.1 or WP_035347211.1

18. Cystathionine g lyase (CYSTGL), EC 4.4.1.1
   L-Cystathionine + H2O -> 2-Oxobutanoate + L-Cysteine + Ammonium  (cytosol)
   Genes: WP_035340286.1 or WP_035346771.1

19. Cystathionine b-lyase (CYSTL), EC 4.4.1.8
   L-Cystathionine + H2O -> L-Homocysteine + Ammonium + Pyruvate  (cytosol)
   Genes: WP_035346771.1 or WP_035347211.1

20. O succinylhomoserine lyase  H2S (SHSL2), EC 2.5.1.-, 2.5.1.48
   Hydrogen sulfide + O-Succinyl-L-homoserine -> L-Homocysteine + Succinate  (cytosol)
   Genes: WP_035340119.1

21. O-succinylhomoserine lyase (H2S) (SHSL2r), EC 2.5.1.48
   Hydrogen sulfide + O-Succinyl-L-homoserine -> H+ + L-Homocysteine + Succinate  (cytosol)
   Genes: WP_035340286.1 or WP_035347211.1

22. O succinylhomoserine lyase  elimination   reversible (SHSL4r), EC 4.2.99.9
   H2O + O-Succinyl-L-homoserine -> 2-Oxobutanoate + H+ + Ammonium + Succinate  (cytosol)
   Genes: WP_035340119.1 or WP_035340286.1